A KEGG organism pathway
Organism: Epinephelus fuscoguttatus (brown-marbled grouper) (Eukaryotes > Animals > Fishes > other Teleostei)
Derived from the reference map by orthology, which does not show that the pathway is active here.

Reaction sequence 1 (genes listed for only part of it)
1. D-Glucose 1-phosphate => UDP-glucose. UTP + D-Glucose 1-phosphate <=> Diphosphate + UDP-glucose (R00289, EC 2.7.7.9). Catalysed by UTP--glucose-1-phosphate uridylyltransferase: 125886364, ugp2b (125903208).
2. UDP-glucose => Amylose. UDP-glucose + Amylose <=> UDP + Amylose (R00292, EC 2.4.1.11). Catalysed by glycogen synthase: gys1 (125880004), gys2 (125882641); glycogenin: 125881673, gyg2 (125884764), 125901015.
3. From the substrate of step 1: D-Glucose 1-phosphate => ADP-glucose. Reaction R00948. No gene is listed for this step.
4. ADP-glucose => Amylose. Reaction R02421. No gene is listed for this step.
5. Amylose <=> Starch (R02110, EC 2.4.1.18). Catalysed by 1,4-alpha-glucan branching enzyme: gbe1b (125888650).

Reaction sequence 2
1. Starch => D-Glucose 1-phosphate. Starch + Orthophosphate <=> Amylose + D-Glucose 1-phosphate (R02111, EC 2.4.1.1). Catalysed by glycogen phosphorylase: 125883891, pygma (125898907), pygl (125900736), pygb (125903008); glycogen debranching enzyme: agla (125902778).
2. D-Glucose 1-phosphate <=> D-Glucose 6-phosphate (R08639, EC 5.4.2.2). Catalysed by phosphoglucomutase: pgm1 (125895681), 125902658.

Further reactions
  D-Glucose => D-Glucose 6-phosphate. ATP + D-Glucose <=> ADP + D-Glucose 6-phosphate (R00299, EC 2.7.1.1, 2.7.1.2). Catalysed by hexokinase: 125881853, 125881861, 125882877, hk2 (125889805), 125897900; glucokinase: gck (125890055).
  D-Glucose 6-phosphate => D-Glucose. D-Glucose 6-phosphate + H2O <=> D-Glucose + Orthophosphate (R00303, EC 3.1.3.9). Catalysed by glucose-6-phosphatase: 125878857, g6pc3 (125880315), g6pc1a.2 (125881339), g6pc1a.1 (125881340), 125899216.
  alpha,alpha-Trehalose => D-Glucose. alpha,alpha-Trehalose + H2O <=> 2 D-Glucose (R00010, EC 3.2.1.28). Catalysed by alpha,alpha-trehalase: treh (125888452).
  D-Glucose 6-phosphate <=> D-Fructose 6-phosphate (R00771, EC 5.3.1.9). Catalysed by glucose-6-phosphate isomerase: gpia (125887118), gpib (125899443).
  D-Glucose 1-phosphate => alpha-D-Glucose 1,6-bisphosphate. 3-Phospho-D-glyceroyl phosphate + D-Glucose 1-phosphate <=> 3-Phospho-D-glycerate + alpha-D-Glucose 1,6-bisphosphate (R01660, EC 2.7.1.106). Catalysed by glucose-1,6-bisphosphate synthase: pgm2l1 (125889527).
  Cellobiose => D-Glucose. Cellobiose + H2O <=> 2 D-Glucose (R00306, EC 3.2.1.21). Catalysed by beta-glucosidase: gba3 (125883557).
  Cellodextrin => Cellobiose + D-Glucose. Cellodextrin + (n-2) H2O <=> (n-2) D-Glucose + Cellobiose (R02887, EC 3.2.1.21). Catalysed by beta-glucosidase: gba3.
  Starch => D-Glucose. Starch + H2O <=> D-Glucose + Starch (R01790, EC 3.2.1.3). Catalysed by maltase-glucoamylase: si (125888684).
  Starch <=> Dextrin + Maltose (R02112, EC 3.2.1.1). Catalysed by alpha-amylase: 125901639, 125901641.
  Maltose => D-Glucose. Maltose + H2O <=> 2 D-Glucose (R00028, EC 3.2.1.20). Catalysed by maltase-glucoamylase: si; lysosomal alpha-glucosidase: gaa (125880129), gaa2 (125885787); neutral alpha-glucosidase C: ganc (125900838).
  Dextrin => D-Glucose. Dextrin + H2O <=> D-Glucose + Dextrin (R01791, EC 3.2.1.3). Catalysed by maltase-glucoamylase: si.
  Maltodextrin => Maltose. Maltodextrin + H2O <=> Maltose (R11262, EC 3.2.1.1). Catalysed by alpha-amylase: 125901639, 125901641.
  UDP-glucose => D-Glucose 1-phosphate. UDP-glucose + H2O <=> UMP + D-Glucose 1-phosphate (R00287, EC 3.6.1.9). Catalysed by ectonucleotide pyrophosphatase/phosphodiesterase family member 1/3: enpp1 (125896935), 125904193.
  Sucrose => D-Glucose + D-Fructose. Sucrose + H2O <=> D-Fructose + D-Glucose (R00801, EC 3.2.1.20). Catalysed by maltase-glucoamylase: si; lysosomal alpha-glucosidase: gaa, gaa2; neutral alpha-glucosidase C: ganc.
  D-Fructose => D-Fructose 6-phosphate. ATP + D-Fructose <=> ADP + D-Fructose 6-phosphate (R00760, EC 2.7.1.1). Catalysed by hexokinase: 125881853, 125881861, 125882877, hk2, 125897900.
  beta-D-Glucoside => D-Glucose. beta-D-Glucoside + H2O <=> D-Glucose + ROH (R03527, EC 3.2.1.21). Catalysed by beta-glucosidase: gba3.

Other genes on the map
  pgm2 (125886457): phosphoglucomutase-2 [K15779; EC 5.4.2.2, 5.4.2.7]

Compounds on the reference map, across all species
UDP-glucose; D-Glucose; D-Fructose 6-phosphate; Sucrose; D-Glucose 6-phosphate; D-Fructose; D-Glucose 1-phosphate; Cellobiose; Maltose; Isomaltose; Starch; Dextran; GDP-glucose; ADP-glucose; CDP-glucose; beta-D-Glucose 1-phosphate; alpha,alpha'-Trehalose 6-phosphate; Amylose; Dextrin; Cellulose; beta-D-Glucoside; 1,3-beta-D-Glucan; Cyclomaltodextrin; alpha,alpha-Trehalose; alpha-D-Glucose 1,6-bisphosphate; Levanbiose; Cellodextrin; Maltodextrin; Sucrose 6'-phosphate; Maltose 6'-phosphate; (2,1-beta-D-Fructosyl)n; 6-Phospho-beta-D-glucosyl-(1,4)-D-glucose; 3-Ketosucrose; Levan; 1-alpha-D-[(1->4)-alpha-D-Glucosyl](n-1)-alpha-D-glucopyranoside; Sucrose 6-phosphate; alpha-Maltose 1-phosphate

The pathway described above: Starch and sucrose metabolism - Epinephelus fuscoguttatus (brown-marbled grouper)
KEGG pathway efo00500
Class: Metabolism > Carbohydrate metabolism

Modules complete in this genome
  Glycogen degradation, glycogen => glucose-6P (M00855)
  Glycogen biosynthesis, glucose-1P => glycogen/starch (M00854)

Related pathways
  Glycolysis / Gluconeogenesis; Amino sugar and nucleotide sugar metabolism
